Aromatic amino acid biosynthesis in Candidatus Methylospira mobilis Shm1

Genome GCF_009498235.1 (Gammaproteobacteria); 17 of 23 orthologous groups present.

- AroG1, 3-deoxy-D-arabino-heptulosonate 7-phosphate (DAHP) synthase (COG0722; EC 2.5.1.54): F6R98_RS02100 (WP_153247544.1, 362 aa)
  D-erythrose 4-phosphate + phosphoenolpyruvate + H2O = 7-phospho-2-dehydro-3-deoxy-D-arabino-heptonate + phosphate
- AroB, 3-dehydroquinate synthetase (COG0337; EC 4.2.3.4): F6R98_RS00965 (WP_194270082.1, 383 aa), F6R98_RS07420 (WP_153248466.1, 361 aa)
  7-phospho-2-dehydro-3-deoxy-D-arabino-heptonate = 3-dehydroquinate + phosphate
- AroQ, 3-dehydroquinate dehydratase (COG0757; EC 4.2.1.10): F6R98_RS00035 (WP_153247174.1, 148 aa)
  3-dehydroquinate = 3-dehydroshikimate + H2O
- AroE, Shikimate 5-dehydrogenase (COG0169; EC 1.1.1.25): F6R98_RS15320 (WP_153249794.1, 279 aa)
  shikimate + NADP(+) = 3-dehydroshikimate + NADPH + H(+)
- AroK, Shikimate kinase (COG0703; EC 2.7.1.71): F6R98_RS07425 (WP_153248467.1, 178 aa)
  shikimate + ATP = 3-phosphoshikimate + ADP + H(+)
- AroA, 5-enolpyruvylshikimate-3-phosphate synthase (COG0128; EC 2.5.1.19): F6R98_RS08085 (WP_153248574.1, 442 aa)
  3-phosphoshikimate + phosphoenolpyruvate = 5-O-(1-carboxyvinyl)-3-phosphoshikimate + phosphate
- AroC, Chorismate synthase (COG0082; EC 4.2.3.5): F6R98_RS07710 (WP_153248514.1, 365 aa)
  5-O-(1-carboxyvinyl)-3-phosphoshikimate = chorismate + phosphate
- PheA, Chorismate mutase (COG1605; EC 5.4.99.5): F6R98_RS08070 (WP_153248572.1, 370 aa)
  chorismate = prephenate
- PheA2, Prephenate dehydratase (COG0077; EC 4.2.1.51): F6R98_RS08070 (WP_153248572.1, 370 aa)
  prephenate + H(+) = 3-phenylpyruvate + CO2 + H2O
- TyrA, Prephenate dehydrogenase (COG0287; EC 1.3.1.12): F6R98_RS08080 (WP_153250969.1, 292 aa)
  prephenate + NAD(+) = 3-(4-hydroxyphenyl)pyruvate + CO2 + NADH
- TrpE, Anthranilate/para-aminobenzoate synthases component I (COG0147): F6R98_RS02415 (WP_153247600.1, 495 aa), F6R98_RS18290 (WP_153251135.1, 450 aa)
- PabA, Anthranilate/para-aminobenzoate synthase component II (glutamine amidotransferase) (COG0512): F6R98_RS02410 (WP_153247599.1, 195 aa)
- TrpD, Anthranilate phosphoribosyltransferase glycosyltransferase domain (COG0547; EC 2.4.2.18): F6R98_RS02405 (WP_153250873.1, 341 aa)
  N-(5-phospho-beta-D-ribosyl)anthranilate + diphosphate = 5-phospho-alpha-D-ribose 1-diphosphate + anthranilate
- TrpF, Phosphoribosylanthranilate isomerase (COG0135; EC 5.3.1.24): F6R98_RS08020 (WP_153248562.1, 217 aa)
  N-(5-phospho-beta-D-ribosyl)anthranilate = 1-(2-carboxyphenylamino)-1-deoxy-D-ribulose 5-phosphate
- TrpC, Indole-3-glycerol phosphate synthase (COG0134; EC 4.1.1.48): F6R98_RS02400 (WP_153247598.1, 272 aa)
  1-(2-carboxyphenylamino)-1-deoxy-D-ribulose 5-phosphate + H(+) = (1S,2R)-1-C-(indol-3-yl)glycerol 3-phosphate + CO2 + H2O
- TrpA, Tryptophan synthase alpha chain (COG0159; EC 4.2.1.20): F6R98_RS08030 (WP_153248564.1, 267 aa)
  (1S,2R)-1-C-(indol-3-yl)glycerol 3-phosphate + L-serine = D-glyceraldehyde 3-phosphate + L-tryptophan + H2O
- TrpB, Tryptophan synthase beta chain (COG0133; EC 4.2.1.20): F6R98_RS08025 (WP_153248563.1, 405 aa)
  (1S,2R)-1-C-(indol-3-yl)glycerol 3-phosphate + L-serine = D-glyceraldehyde 3-phosphate + L-tryptophan + H2O
Not found in this genome: AroGA (COG2876), AroG2 (COG3200), AroD (COG0710), AroK2 (COG1685), AroH (COG4401), TrpB2 (COG1350)
